Reactions with no subsystem in Pseudomonas monteilii USDA ARS USMARC 56711
Subsystem of AGORA2 Pseudomonas monteilii USDA ARS USMARC 56711, a genome-scale metabolic model of Pseudomonas monteilii USDA ARS USMARC 56711, version 2.01. It holds 1 reaction.

1. bio1
   0.0030965 10-Formyltetrahydrofolate + 0.0030965 2-Demethylmenaquinone 8 + 0.0030965 5-Methyltetrahydrofolate + 0.0030965 acyl carrier protein + 0.025011 Peptidoglycan polymer (n subunits) + 0.0030965 Adenosylcobalamin + 0.42793 L-alanine + 0.0030965 S-Adenosyl-L-methionine + 0.2467 L-arginine + 0.20083 L-asparagine + 0.20083 L-aspartate + 40.1102 ATP + 0.0030965 calcium(2+) + 0.0030965 Chloride + 0.010648 cardiolipin (tetraoctadecanoyl, n-C18:0) + 0.010648 cardiolipin (14-methyl-hexadecanoyl, anteiso-C17) + 0.010648 cardiolipin (15-methyl-hexadecanoyl, iso-C17) + 0.0030965 CoA + 0.0030965 Co2+ + 0.025011 core oligosaccharide lipid A + 0.084104 CTP + 0.0030965 Cu2+ + 0.076147 L-cysteine + 0.011419 dATP + 0.020618 dCTP + 0.020618 dGTP + DNA replication + 0.02504 dTDP-L-rhamnose + 0.011419 dTTP + 0.0030965 FAD + 0.0030965 Fe2+ + 0.0030965 Fe3+ + 0.21909 L-glutamine + 0.21909 L-glutamate + 0.50987 Glycine + 0.0030965 Reduced glutathione + 0.13541 GTP + 35.5403 H2O + 0.079264 L-histidine + 0.2418 L-isoleucine + 0.0030965 potassium + 0.02504 KDO(2)-lipid IV(A) with laurate + 0.37539 L-leucine + 0.28544 L-lysine + 0.1278 L-methionine + 0.0030965 magnesium + 0.0030965 Mn2+ + 0.0030965 Menaquinone 8 + 0.0030965 NAD+ + 0.0030965 NADP+ + 0.010648 phosphatidylethanolamine (dioctadecanoyl, n-C18:0) + 0.010648 Phosphatidylethanolamine (14-methyl-hexadecanoyl, anteiso-C17) + 0.010648 Phosphatidylethanolamine (15-methyl-hexadecanoyl, iso-C17) + 0.010648 Phosphatidylglycerol (dioctadecanoyl, n-C18:0) + 0.010648 Phosphatidylglycerol (14-methyl-hexadecanoyl, anteiso-C17) + 0.010648 Phosphatidylglycerol (15-methyl-hexadecanoyl, iso-C17) + 0.15452 L-phenylalanine + 0.0030965 Protoheme + 0.18435 L-proline + Protein biosynthesis + 0.0030965 Putrescine + 0.0030965 Pyridoxal 5-phosphate + 0.0030965 Ubiquinone-8 + 0.0030965 Riboflavin + RNA transcription + 0.17946 L-serine + 0.0030965 Siroheme + 0.0030965 sulfate + 0.0030965 Spermidine + 0.0030965 5,6,7,8-Tetrahydrofolate + 0.0030965 Thiamine diphosphate + 0.21107 L-threonine + 0.047202 L-tryptophan + 0.12068 L-tyrosine + 0.025011 Undecaprenyl diphosphate + 0.090832 UTP + 0.35223 L-valine + 0.0030965 Zinc -> 0.025011 Peptidoglycan polymer (n-1 subunits) + 40 ADP + 0.0030965 apoprotein + Produced biomass + 0.0030965 Cobinamide + 0.0030965 5,6-Dimethylbenzimidazole + 40 H+ + 39.9969 phosphate + 0.48459 Diphosphate  (cytoplasm)